Iron-sulfur cluster biosynthesis in Ascochyta rabiei

Class: Cofactor biosynthesis. Proteins placed by automatic annotation (unreviewed entries).

Other members. Genes: ST47_g3482 (A0A163HPB8)
